Hydrogen sulfide biosynthesis in Bradyrhizobium australiense

Class: Sulfur metabolism. Proteins placed by automatic annotation (unreviewed entries).

Sub-pathway: sulfite from sulfate
Step 1 of 3: sulfate adenylyltransferase (EC 2.7.7.4); adenylyl-sulfate kinase (EC 2.7.1.25). Genes: cysC (HCN58_19185, A0A7Y4GTG4)
  sulfate + ATP + H(+) = adenosine 5'-phosphosulfate + diphosphate [RHEA:18133]
  adenosine 5'-phosphosulfate + ATP = 3'-phosphoadenylyl sulfate + ADP + H(+) [RHEA:24152]
